TCA cycle in Arenibacter algicola SMS7

Genome GCF_002234495.1 (Bacteroidota); 12 of 16 orthologous groups present.

- GltA, Citrate synthase (COG0372; EC 2.3.3.16): AREALGSMS7_RS01415 (WP_031445087.1, 427 aa)
  oxaloacetate + acetyl-CoA + H2O = citrate + CoA + H(+)
- AcnA, Aconitase A (COG1048; EC 4.2.1.3): AREALGSMS7_RS14970 (WP_093978973.1, 926 aa), AREALGSMS7_RS24150 (WP_093980382.1, 755 aa)
  citrate = D-threo-isocitrate
- IcdM, Isocitrate dehydrogenase (COG2838; EC 1.1.1.42): AREALGSMS7_RS22940 (WP_093980218.1, 739 aa)
  D-threo-isocitrate + NADP(+) = 2-oxoglutarate + CO2 + NADPH
- LeuB, Isocitrate dehydrogenase (COG0473; EC 1.1.1.42): AREALGSMS7_RS20490 (WP_093979830.1, 351 aa), AREALGSMS7_RS22540 (WP_093980163.1, 372 aa)
  D-threo-isocitrate + NADP(+) = 2-oxoglutarate + CO2 + NADPH
- SucA, 2-oxoglutarate dehydrogenase complex, dehydrogenase (E1) component (COG0567; EC 1.2.4.2): AREALGSMS7_RS10770 (WP_031442355.1, 936 aa)
  N(6)-[(R)-lipoyl]-L-lysyl-[protein] + 2-oxoglutarate + H(+) = N(6)-[(R)-S(8)-succinyldihydrolipoyl]-L-lysyl-[protein] + CO2
- SucD, Succinyl-CoA synthetase, alpha subunit (COG0074; EC 6.2.1.5): AREALGSMS7_RS20935 (WP_031444162.1, 290 aa)
  succinate + ATP + CoA = succinyl-CoA + ADP + phosphate
- SucC, Succinyl-CoA synthetase, beta subunit (COG0045; EC 6.2.1.5): AREALGSMS7_RS16285 (WP_031443424.1, 397 aa)
  succinate + ATP + CoA = succinyl-CoA + ADP + phosphate
- SdhA, Succinate dehydrogenase, flavoprotein subunit (COG1053; EC 1.3.5.1): AREALGSMS7_RS07230 (WP_031446206.1, 671 aa)
  a quinone + succinate = fumarate + a quinol
- SdhB/FrdB, Succinate dehydrogenase, Fe-S protein subunit (COG0479; EC 1.3.5.1): AREALGSMS7_RS07220 (WP_031446204.1, 248 aa)
  a quinone + succinate = fumarate + a quinol
- FumC, Fumarase hydratase, class II (COG0114; EC 4.2.1.2): AREALGSMS7_RS19190 (WP_093979616.1, 465 aa)
  (S)-malate = fumarate + H2O
- Mdh, Malate dehydrogenase (COG0039; EC 1.1.1.37): AREALGSMS7_RS12925 (WP_093978677.1, 308 aa)
  (S)-malate + NAD(+) = oxaloacetate + NADH + H(+)
- AllD, Malate dehydrogenase (COG2055; EC 1.1.1.37): AREALGSMS7_RS18410 (WP_198319155.1, 339 aa)
  (S)-malate + NAD(+) = oxaloacetate + NADH + H(+)
Not found in this genome: AcnB (COG1049), Icd (COG0538), TtdA (COG1951), FumA (COG1838)
